Organism: Huiozyma naganishii CBS 8797. Proteins placed by automatic annotation (unreviewed entries).

Sub-pathway: L-glutamate from 2-oxoglutarate and L-glutamine (NAD(+) route)
Step 1 of 1: glutamate synthase (NADH) (EC 1.4.1.14). Genes: KNAG0C03720 (KNAG_0C03720, J7S624)
  2 L-glutamate + NAD(+) = L-glutamine + 2-oxoglutarate + NADH + H(+) [RHEA:13753]

Pathway: L-glutamate biosynthesis via GLT pathway (amino-acid biosynthesis) in Huiozyma naganishii CBS 8797.
